Organism: Helianthus annuus
Source: MapMan bin assignment (PLAZA 5.0)

Genes assigned to this bin (3):
- HanXRQChr07g0194371
- HanXRQChr03g0064671
- HanXRQChr08g0225481

MapMan bin: Lipid metabolism > sphingolipid biosynthesis > glycosylinositol phosphorylceramide (GIPC) biosynthesis > inositol phosphorylceramide glucuronosyltransferase (IPUT1)
Identifier: 5.4.14.2
Parent bin: Lipid metabolism > sphingolipid biosynthesis > glycosylinositol phosphorylceramide (GIPC) biosynthesis
